Regulon: Zpz_sc00060.1.g00440.1.sm.mk targets (part 7 of 13)
Species: Zoysia pacifica
Database: PlantRegMap

Genes with the motif in their promoter, continued:
Zpz_sc00440.1.g00070.1.am.mk, Zpz_sc02325.1.g00050.1.am.mkhc, Zpz_sc00298.1.g00160.1.sm.mkhc, Zpz_sc01671.1.g00160.1.sm.mk, Zpz_sc02185.1.g00100.1.sm.mkhc, Zpz_sc05442.1.g00020.1.am.mk, Zpz_sc00788.1.g00030.1.sm.mkhc, Zpz_sc01894.1.g00020.1.sm.mk, Zpz_sc00356.1.g00330.1.sm.mk, Zpz_sc02842.1.g00010.1.sm.mkhc, Zpz_sc00001.1.g02490.1.sm.mk, Zpz_sc00952.1.g00110.1.am.mk, Zpz_sc02666.1.g00040.1.am.mk, Zpz_sc00789.1.g00010.1.am.mk, Zpz_sc03478.1.g00030.1.sm.mkhc, Zpz_sc01796.1.g00100.1.sm.mkhc, Zpz_sc00012.1.g00540.1.am.mkhc, Zpz_sc04165.1.g00010.1.sm.mk, Zpz_sc00258.1.g00010.1.am.mk, Zpz_sc01496.1.g00140.1.sm.mkhc, Zpz_sc00107.1.g00400.1.am.mk, Zpz_sc00017.1.g00210.1.am.mk, Zpz_sc02388.1.g00090.1.sm.mk, Zpz_sc01714.1.g00030.1.sm.mk, Zpz_sc04661.1.g00010.1.am.mk,
Zpz_sc07092.1.g00020.1.am.mk, Zpz_sc00050.1.g00300.1.am.mkhc, Zpz_sc02816.1.g00030.1.sm.mkhc, Zpz_sc00889.1.g00260.1.sm.mk, Zpz_sc00529.1.g00210.1.sm.mk, Zpz_sc02265.1.g00050.1.am.mk, Zpz_sc01118.1.g00110.1.am.mkhc, Zpz_sc01250.1.g00230.1.sm.mk, Zpz_sc02157.1.g00030.1.sm.mk, Zpz_sc00848.1.g00010.1.sm.mk, Zpz_sc03995.1.g00040.1.sm.mk, Zpz_sc00172.1.g00330.1.sm.mkhc, Zpz_sc00027.1.g00990.1.sm.mk, Zpz_sc01186.1.g00040.1.sm.mk, Zpz_sc00045.1.g00440.1.am.mk, Zpz_sc01816.1.g00020.1.am.mk, Zpz_sc00286.1.g00030.1.am.mk, Zpz_sc00593.1.g00090.1.sm.mk, Zpz_sc01350.1.g00190.1.sm.mk, Zpz_sc00042.1.g00010.1.sm.mk, Zpz_sc00183.1.g00040.1.sm.mk, Zpz_sc01632.1.g00110.1.sm.mk, Zpz_sc00495.1.g00440.1.sm.mkhc, Zpz_sc09712.1.g00010.1.am.mk, Zpz_sc00077.1.g00670.1.sm.mkhc,
Zpz_sc03118.1.g00010.1.am.mk, Zpz_sc03735.1.g00050.1.am.mk, Zpz_sc00798.1.g00200.1.sm.mkhc, Zpz_sc00966.1.g00140.1.am.mkhc, Zpz_sc01830.1.g00060.1.am.mk, Zpz_sc00016.1.g00290.1.sm.mkhc, Zpz_sc01312.1.g00110.1.am.mk, Zpz_sc02060.1.g00060.1.sm.mkhc, Zpz_sc03958.1.g00020.1.am.mk, Zpz_sc00196.1.g00430.1.sm.mk, Zpz_sc02597.1.g00100.1.am.mk, Zpz_sc04530.1.g00020.1.sm.mkhc, Zpz_sc00253.1.g00260.1.am.mk, Zpz_sc00680.1.g00030.1.sm.mkhc, Zpz_sc01810.1.g00040.1.am.mk, Zpz_sc04567.1.g00060.1.am.mk, Zpz_sc01087.1.g00140.1.sm.mk, Zpz_sc00232.1.g00080.1.sm.mkhc, Zpz_sc00880.1.g00130.1.sm.mkhc, Zpz_sc01740.1.g00020.1.sm.mk, Zpz_sc00029.1.g00400.1.sm.mkhc, Zpz_sc00901.1.g00150.1.am.mk, Zpz_sc04305.1.g00020.1.sm.mk, Zpz_sc00318.1.g00180.1.sm.mkhc, Zpz_sc01382.1.g00100.1.sm.mk,
Zpz_sc01313.1.g00070.1.am.mk, Zpz_sc00108.1.g00250.1.sm.mk, Zpz_sc01510.1.g00100.1.sm.mkhc, Zpz_sc04600.1.g00030.1.am.mk, Zpz_sc00055.1.g00020.1.am.mkhc, Zpz_sc01697.1.g00030.1.sm.mk, Zpz_sc04105.1.g00010.1.am.mk, Zpz_sc00041.1.g00440.1.sm.mkhc, Zpz_sc01871.1.g00110.1.sm.mkhc, Zpz_sc01010.1.g00020.1.sm.mk, Zpz_sc01164.1.g00070.1.sm.mk, Zpz_sc01996.1.g00040.1.sm.mkhc, Zpz_sc02982.1.g00020.1.sm.mkhc, Zpz_sc04668.1.g00030.1.sm.mkhc, Zpz_sc01483.1.g00140.1.sm.mk, Zpz_sc00533.1.g00050.1.am.mkhc, Zpz_sc01382.1.g00090.1.sm.mkhc, Zpz_sc05178.1.g00020.1.sm.mkhc, Zpz_sc07148.1.g00010.1.am.mk, Zpz_sc00033.1.g00740.1.am.mk, Zpz_sc00015.1.g00570.1.sm.mkhc, Zpz_sc01278.1.g00130.1.sm.mkhc, Zpz_sc00018.1.g00280.1.sm.mk, Zpz_sc00965.1.g00180.1.am.mk, Zpz_sc02051.1.g00050.1.sm.mkhc,
Zpz_sc04320.1.g00030.1.sm.mkhc, Zpz_sc01880.1.g00050.1.am.mk, Zpz_sc00847.1.g00110.1.sm.mkhc, Zpz_sc00312.1.g00310.1.am.mk, Zpz_sc00146.1.g00510.1.am.mkhc, Zpz_sc03750.1.g00010.1.es.mkhc, Zpz_sc00309.1.g00500.1.sm.mk, Zpz_sc00303.1.g00200.1.sm.mk, Zpz_sc02968.1.g00080.1.am.mk, Zpz_sc00088.1.g00060.1.am.mkhc, Zpz_sc02953.1.g00040.1.sm.mkhc, Zpz_sc01785.1.g00130.1.sm.mkhc, Zpz_sc00370.1.g00150.1.am.mk, Zpz_sc00036.1.g01060.1.am.mkhc, Zpz_sc00563.1.g00030.1.am.mk, Zpz_sc04223.1.g00050.1.sm.mk, Zpz_sc01716.1.g00040.1.sm.mkhc, Zpz_sc04301.1.g00040.1.sm.mk, Zpz_sc00166.1.g00160.1.sm.mk, Zpz_sc01331.1.g00200.1.sm.mkhc, Zpz_sc00411.1.g00240.1.am.mk, Zpz_sc01879.1.g00150.1.sm.mk, Zpz_sc01718.1.g00070.1.sm.mk, Zpz_sc01938.1.g00090.1.am.mkhc, Zpz_sc03054.1.g00030.1.sm.mk,
Zpz_sc00169.1.g00040.1.am.mk, Zpz_sc00132.1.g00070.1.am.mk, Zpz_sc07869.1.g00010.1.am.mk, Zpz_sc00811.1.g00300.1.sm.mkhc, Zpz_sc03597.1.g00010.1.am.mk, Zpz_sc02074.1.g00130.1.am.mk, Zpz_sc00097.1.g00340.1.am.mk, Zpz_sc04175.1.g00010.1.am.mk, Zpz_sc01299.1.g00170.1.sm.mk, Zpz_sc01236.1.g00030.1.sm.mk, Zpz_sc05387.1.g00020.1.am.mk, Zpz_sc02012.1.g00150.1.sm.mk, Zpz_sc01037.1.g00030.1.sm.mk, Zpz_sc00002.1.g00980.1.sm.mk, Zpz_sc01370.1.g00140.1.sm.mk, Zpz_sc00774.1.g00110.1.am.mk, Zpz_sc02055.1.g00020.1.am.mk, Zpz_sc00020.1.g00820.1.am.mk, Zpz_sc00257.1.g00060.1.sm.mk, Zpz_sc05179.1.g00010.1.am.mk, Zpz_sc00441.1.g00180.1.sm.mkhc, Zpz_sc02118.1.g00020.1.am.mkhc, Zpz_sc00020.1.g01080.1.sm.mkhc, Zpz_sc04026.1.g00040.1.am.mk, Zpz_sc00122.1.g00230.1.am.mk,
Zpz_sc03520.1.g00060.1.am.mk, Zpz_sc01257.1.g00040.1.sm.mk, Zpz_sc02138.1.g00040.1.sm.mkhc, Zpz_sc02633.1.g00070.1.am.mk, Zpz_sc02392.1.g00020.1.sm.mk, Zpz_sc02336.1.g00100.1.sm.mk, Zpz_sc01218.1.g00180.1.sm.mk, Zpz_sc00795.1.g00050.1.am.mk, Zpz_sc01136.1.g00010.1.sm.mkhc, Zpz_sc00851.1.g00230.1.sm.mkhc, Zpz_sc04368.1.g00040.1.sm.mk, Zpz_sc00077.1.g00540.1.sm.mkhc, Zpz_sc03255.1.g00010.1.am.mk, Zpz_sc01735.1.g00020.1.sm.mkhc, Zpz_sc00016.1.g01360.1.am.mk, Zpz_sc02250.1.g00070.1.am.mkhc, Zpz_sc00908.1.g00170.1.sm.mk, Zpz_sc01060.1.g00040.1.sm.mkhc, Zpz_sc01195.1.g00040.1.am.mkhc, Zpz_sc00001.1.g00980.1.sm.mk, Zpz_sc00609.1.g00130.1.sm.mk, Zpz_sc01900.1.g00040.1.am.mk, Zpz_sc00687.1.g00120.1.sm.mkhc, Zpz_sc02392.1.g00070.1.am.mk, Zpz_sc00249.1.g00010.1.am.mk,
Zpz_sc01910.1.g00040.1.am.mk, Zpz_sc01229.1.g00010.1.am.mk, Zpz_sc01913.1.g00100.1.am.mk, Zpz_sc00603.1.g00130.1.am.mk, Zpz_sc00426.1.g00190.1.am.mkhc, Zpz_sc01579.1.g00050.1.am.mk, Zpz_sc01147.1.g00110.1.am.mk, Zpz_sc00614.1.g00250.1.am.mk, Zpz_sc01717.1.g00140.1.sm.mk, Zpz_sc02358.1.g00050.1.sm.mk, Zpz_sc00072.1.g00520.1.sm.mk, Zpz_sc00727.1.g00050.1.sm.mk, Zpz_sc02978.1.g00040.1.sm.mkhc, Zpz_sc00892.1.g00070.1.am.mk, Zpz_sc00434.1.g00070.1.am.mkhc, Zpz_sc02706.1.g00040.1.sm.mkhc, Zpz_sc02160.1.g00040.1.am.mk, Zpz_sc00030.1.g00700.1.sm.mk, Zpz_sc00318.1.g00160.1.sm.mkhc, Zpz_sc00346.1.g00440.1.sm.mk, Zpz_sc00800.1.g00090.1.am.mkhc, Zpz_sc01075.1.g00040.1.sm.mkhc, Zpz_sc00462.1.g00140.1.sm.mk, Zpz_sc01713.1.g00080.1.am.mk, Zpz_sc01164.1.g00150.1.sm.mkhc,
Zpz_sc00851.1.g00020.1.am.mk, Zpz_sc06553.1.g00020.1.am.mk, Zpz_sc01820.1.g00020.1.sm.mk, Zpz_sc00664.1.g00020.1.am.mk, Zpz_sc00337.1.g00310.1.sm.mkhc, Zpz_sc03879.1.g00020.1.am.mk, Zpz_sc02888.1.g00080.1.sm.mk, Zpz_sc02148.1.g00070.1.sm.mkhc, Zpz_sc02218.1.g00100.1.sm.mkhc, Zpz_sc00314.1.g00450.1.am.mk, Zpz_sc02342.1.g00020.1.sm.mkhc, Zpz_sc00192.1.g00280.1.sm.mk, Zpz_sc00201.1.g00150.1.sm.mkhc, Zpz_sc00067.1.g00340.1.sm.mk, Zpz_sc00482.1.g00180.1.sm.mk, Zpz_sc01436.1.g00060.1.sm.mk, Zpz_sc01132.1.g00160.1.am.mk, Zpz_sc04218.1.g00030.1.am.mk, Zpz_sc04689.1.g00010.1.sm.mkhc, Zpz_sc03187.1.g00020.1.sm.mkhc, Zpz_sc02596.1.g00030.1.am.mk, Zpz_sc00157.1.g00560.1.sm.mkhc, Zpz_sc00767.1.g00010.1.sm.mkhc, Zpz_sc06628.1.g00010.1.am.mk, Zpz_sc01281.1.g00140.1.am.mk,
Zpz_sc00035.1.g00400.1.am.mk, Zpz_sc00933.1.g00230.1.am.mk, Zpz_sc00564.1.g00310.1.sm.mk, Zpz_sc02159.1.g00140.1.am.mk, Zpz_sc01573.1.g00070.1.sm.mkhc, Zpz_sc03209.1.g00040.1.am.mk, Zpz_sc01675.1.g00110.1.sm.mkhc, Zpz_sc00746.1.g00220.1.am.mk, Zpz_sc00183.1.g00220.1.sm.mkhc, Zpz_sc01710.1.g00050.1.sm.mk, Zpz_sc00091.1.g00660.1.sm.mk, Zpz_sc00117.1.g00100.1.sm.mkhc, Zpz_sc00351.1.g00030.1.sm.mk, Zpz_sc00077.1.g00210.1.am.mk, Zpz_sc00008.1.g00830.1.am.mkhc, Zpz_sc01951.1.g00090.1.sm.mk, Zpz_sc02616.1.g00050.1.sm.mk, Zpz_sc00095.1.g00270.1.am.mkhc, Zpz_sc02562.1.g00030.1.sm.mkhc, Zpz_sc01579.1.g00190.1.am.mk, Zpz_sc00142.1.g00280.1.sm.mkhc, Zpz_sc00773.1.g00020.1.sm.mkhc, Zpz_sc01080.1.g00190.1.sm.mk, Zpz_sc00382.1.g00110.1.sm.mkhc, Zpz_sc01728.1.g00010.1.am.mk,
Zpz_sc02684.1.g00030.1.am.mk, Zpz_sc00288.1.g00200.1.am.mk, Zpz_sc00390.1.g00180.1.sm.mkhc, Zpz_sc02443.1.g00010.1.am.mk, Zpz_sc04022.1.g00010.1.sm.mk, Zpz_sc02364.1.g00010.1.sm.mkhc, Zpz_sc00657.1.g00350.1.sm.mkhc, Zpz_sc01064.1.g00190.1.am.mk, Zpz_sc01548.1.g00060.1.sm.mk, Zpz_sc01746.1.g00120.1.sm.mk, Zpz_sc00624.1.g00030.1.am.mk, Zpz_sc00015.1.g00430.1.am.mkhc, Zpz_sc02095.1.g00020.1.am.mk, Zpz_sc00001.1.g03220.1.am.mk, Zpz_sc04818.1.g00010.1.am.mkhc, Zpz_sc02629.1.g00060.1.am.mk, Zpz_sc00501.1.g00150.1.sm.mk, Zpz_sc01717.1.g00130.1.sm.mkhc, Zpz_sc00804.1.g00040.1.sm.mkhc, Zpz_sc01396.1.g00010.1.sm.mk, Zpz_sc00370.1.g00260.1.am.mk, Zpz_sc00007.1.g00600.1.sm.mk, Zpz_sc02116.1.g00110.1.sm.mk, Zpz_sc00074.1.g00050.1.am.mkhc, Zpz_sc01964.1.g00040.1.sm.mk,
Zpz_sc00435.1.g00120.1.am.mk, Zpz_sc01033.1.g00170.1.am.mk, Zpz_sc00150.1.g00300.1.sm.mkhc, Zpz_sc03571.1.g00010.1.sm.mk, Zpz_sc00252.1.g00160.1.sm.mkhc, Zpz_sc04825.1.g00010.1.am.mk, Zpz_sc00001.1.g00200.1.am.mk, Zpz_sc00065.1.g00340.1.am.mk, Zpz_sc03067.1.g00070.1.sm.mkhc, Zpz_sc00979.1.g00080.1.sm.mk, Zpz_sc00361.1.g00190.1.sm.mkhc, Zpz_sc00505.1.g00070.1.am.mk, Zpz_sc00165.1.g00110.1.sm.mkhc, Zpz_sc00853.1.g00070.1.am.mk, Zpz_sc02178.1.g00010.1.am.mk, Zpz_sc02817.1.g00040.1.am.mkhc, Zpz_sc01923.1.g00060.1.am.mk, Zpz_sc00253.1.g00320.1.sm.mkhc, Zpz_sc01916.1.g00140.1.sm.mkhc, Zpz_sc00926.1.g00010.1.am.mk, Zpz_sc05145.1.g00010.1.sm.mkhc, Zpz_sc03910.1.g00010.1.am.mk, Zpz_sc01720.1.g00140.1.sm.mkhc, Zpz_sc00992.1.g00040.1.sm.mkhc, Zpz_sc00470.1.g00210.1.sm.mkhc,
Zpz_sc06957.1.g00010.1.am.mk, Zpz_sc01182.1.g00050.1.sm.mk, Zpz_sc03849.1.g00010.1.sm.mkhc, Zpz_sc00396.1.g00020.1.am.mkhc, Zpz_sc00364.1.g00170.1.sm.mkhc, Zpz_sc03741.1.g00050.1.sm.mkhc, Zpz_sc00813.1.g00010.1.sm.mk, Zpz_sc01650.1.g00070.1.am.mk, Zpz_sc05997.1.g00020.1.sm.mk, Zpz_sc01556.1.g00050.1.am.mk, Zpz_sc01775.1.g00080.1.am.mkhc, Zpz_sc03462.1.g00020.1.am.mk, Zpz_sc01382.1.g00150.1.am.mk, Zpz_sc01306.1.g00030.1.am.mk, Zpz_sc00978.1.g00080.1.sm.mk, Zpz_sc00242.1.g00380.1.sm.mkhc, Zpz_sc03075.1.g00110.1.sm.mkhc, Zpz_sc01959.1.g00100.1.am.mk, Zpz_sc00388.1.g00230.1.sm.mk, Zpz_sc03357.1.g00030.1.am.mk, Zpz_sc04175.1.g00020.1.sm.mkhc, Zpz_sc01623.1.g00070.1.sm.mkhc, Zpz_sc00684.1.g00030.1.am.mk, Zpz_sc00351.1.g00150.1.sm.mk, Zpz_sc01510.1.g00030.1.am.mk,
Zpz_sc00923.1.g00360.1.sm.mkhc, Zpz_sc04183.1.g00030.1.am.mk, Zpz_sc00377.1.g00280.1.sm.mkhc, Zpz_sc00835.1.g00190.1.sm.mkhc, Zpz_sc00472.1.g00030.1.sm.mk, Zpz_sc00049.1.g00030.1.am.mk, Zpz_sc00153.1.g00190.1.am.mk, Zpz_sc06201.1.g00010.1.am.mk, Zpz_sc03383.1.g00030.1.sm.mkhc, Zpz_sc03297.1.g00010.1.sm.mk, Zpz_sc00281.1.g00340.1.sm.mk, Zpz_sc04973.1.g00010.1.am.mk, Zpz_sc01729.1.g00060.1.sm.mk, Zpz_sc00004.1.g00930.1.sm.mk, Zpz_sc00607.1.g00270.1.am.mkhc, Zpz_sc00385.1.g00350.1.sm.mk, Zpz_sc01008.1.g00290.1.am.mk, Zpz_sc00158.1.g00360.1.am.mk, Zpz_sc00363.1.g00370.1.sm.mk, Zpz_sc00547.1.g00020.1.am.mk, Zpz_sc04209.1.g00030.1.sm.mkhc, Zpz_sc00635.1.g00140.1.am.mk, Zpz_sc01928.1.g00010.1.sm.mk, Zpz_sc01163.1.g00220.1.sm.mkhc, Zpz_sc00042.1.g00150.1.am.mk,
Zpz_sc00606.1.g00210.1.sm.mk, Zpz_sc00127.1.g00620.1.sm.mkhc, Zpz_sc01757.1.g00080.1.sm.mk, Zpz_sc00008.1.g00020.1.sm.mkhc, Zpz_sc00422.1.g00010.1.am.mk, Zpz_sc00003.1.g00320.1.sm.mkhc, Zpz_sc02344.1.g00080.1.sm.mkhc, Zpz_sc00847.1.g00140.1.sm.mk, Zpz_sc01403.1.g00020.1.sm.mkhc, Zpz_sc00367.1.g00100.1.sm.mk, Zpz_sc02784.1.g00030.1.sm.mkhc, Zpz_sc02061.1.g00020.1.am.mkhc, Zpz_sc04743.1.g00020.1.am.mk, Zpz_sc00026.1.g00550.1.sm.mk, Zpz_sc01607.1.g00040.1.sm.mk, Zpz_sc00171.1.g00530.1.am.mk, Zpz_sc00024.1.g00560.1.sm.mkhc, Zpz_sc01559.1.g00120.1.sm.mk, Zpz_sc00869.1.g00140.1.am.mkhc, Zpz_sc05196.1.g00010.1.sm.mkhc, Zpz_sc02223.1.g00090.1.am.mk, Zpz_sc00181.1.g00570.1.am.mk, Zpz_sc07076.1.g00020.1.am.mk, Zpz_sc00055.1.g00600.1.sm.mk, Zpz_sc00531.1.g00180.1.sm.mk,
Zpz_sc00531.1.g00150.1.sm.mkhc, Zpz_sc01223.1.g00110.1.am.mk, Zpz_sc00632.1.g00410.1.am.mk, Zpz_sc11269.1.g00010.1.am.mk, Zpz_sc05115.1.g00020.1.sm.mkhc, Zpz_sc00660.1.g00270.1.sm.mk, Zpz_sc02606.1.g00040.1.am.mk, Zpz_sc02182.1.g00090.1.sm.mkhc, Zpz_sc00471.1.g00220.1.sm.mk, Zpz_sc00989.1.g00140.1.am.mk, Zpz_sc01569.1.g00010.1.am.mk, Zpz_sc00660.1.g00110.1.am.mk, Zpz_sc00709.1.g00220.1.am.mk, Zpz_sc00358.1.g00180.1.am.mk, Zpz_sc02550.1.g00070.1.sm.mkhc, Zpz_sc01068.1.g00140.1.sm.mkhc, Zpz_sc04251.1.g00010.1.sm.mk, Zpz_sc03075.1.g00120.1.sm.mk, Zpz_sc00887.1.g00080.1.sm.mkhc, Zpz_sc00725.1.g00120.1.sm.mkhc, Zpz_sc00108.1.g00540.1.sm.mkhc, Zpz_sc00107.1.g00550.1.sm.mkhc, Zpz_sc01032.1.g00190.1.am.mk, Zpz_sc03753.1.g00010.1.am.mk, Zpz_sc00461.1.g00040.1.sm.mkhc,
Zpz_sc00080.1.g00170.1.sm.mkhc, Zpz_sc03384.1.g00010.1.am.mk, Zpz_sc00764.1.g00190.1.am.mk, Zpz_sc04043.1.g00060.1.am.mk, Zpz_sc03979.1.g00010.1.sm.mkhc, Zpz_sc02480.1.g00060.1.am.mk, Zpz_sc00037.1.g00390.1.am.mk, Zpz_sc02925.1.g00010.1.am.mkhc, Zpz_sc00717.1.g00310.1.am.mk, Zpz_sc01552.1.g00190.1.sm.mkhc, Zpz_sc02774.1.g00010.1.am.mk, Zpz_sc03994.1.g00010.1.sm.mk, Zpz_sc00058.1.g00200.1.sm.mk, Zpz_sc01495.1.g00020.1.am.mk, Zpz_sc00699.1.g00390.1.am.mkhc, Zpz_sc00393.1.g00170.1.sm.mkhc, Zpz_sc01489.1.g00070.1.am.mk, Zpz_sc01216.1.g00150.1.am.mk, Zpz_sc00293.1.g00060.1.sm.mkhc, Zpz_sc00537.1.g00220.1.am.mkhc, Zpz_sc01292.1.g00070.1.am.mk, Zpz_sc00284.1.g00140.1.am.mk, Zpz_sc03628.1.g00020.1.sm.mkhc, Zpz_sc00187.1.g00280.1.am.mk, Zpz_sc00667.1.g00070.1.am.mk,
Zpz_sc00779.1.g00100.1.sm.mkhc, Zpz_sc02927.1.g00040.1.sm.mkhc, Zpz_sc03061.1.g00100.1.am.mk, Zpz_sc02305.1.g00030.1.sm.mkhc, Zpz_sc00055.1.g00820.1.am.mk, Zpz_sc03873.1.g00030.1.sm.mkhc, Zpz_sc00063.1.g00410.1.am.mk, Zpz_sc00610.1.g00320.1.am.mk, Zpz_sc00374.1.g00200.1.am.mk, Zpz_sc01662.1.g00210.1.am.mk, Zpz_sc06328.1.g00010.1.am.mk, Zpz_sc00585.1.g00240.1.sm.mk, Zpz_sc02248.1.g00020.1.sm.mkhc, Zpz_sc03441.1.g00060.1.sm.mk, Zpz_sc03513.1.g00010.1.am.mk, Zpz_sc00148.1.g00170.1.sm.mkhc, Zpz_sc01539.1.g00190.1.sm.mk, Zpz_sc00117.1.g00160.1.am.mk, Zpz_sc00058.1.g00720.1.am.mk, Zpz_sc00006.1.g00490.1.am.mk, Zpz_sc00966.1.g00280.1.sm.mkhc, Zpz_sc01438.1.g00070.1.am.mk, Zpz_sc03987.1.g00020.1.sm.mkhc, Zpz_sc00315.1.g00330.1.sm.mkhc, Zpz_sc00472.1.g00040.1.sm.mk,
Zpz_sc01092.1.g00090.1.sm.mkhc, Zpz_sc00606.1.g00270.1.sm.mk, Zpz_sc00022.1.g00350.1.sm.mk, Zpz_sc01966.1.g00010.1.sm.mk, Zpz_sc01310.1.g00160.1.sm.mkhc, Zpz_sc00110.1.g00590.1.am.mk, Zpz_sc00172.1.g00070.1.am.mkhc, Zpz_sc01073.1.g00090.1.sm.mkhc, Zpz_sc01929.1.g00050.1.am.mk, Zpz_sc00124.1.g00070.1.am.mk, Zpz_sc00282.1.g00020.1.sm.mk, Zpz_sc00164.1.g00100.1.sm.mkhc, Zpz_sc00228.1.g00170.1.am.mk, Zpz_sc00257.1.g00440.1.sm.mk, Zpz_sc02980.1.g00010.1.sm.mkhc, Zpz_sc00537.1.g00180.1.sm.mkhc, Zpz_sc00235.1.g00510.1.sm.mkhc, Zpz_sc00069.1.g00270.1.am.mk, Zpz_sc04120.1.g00020.1.sm.mkhc, Zpz_sc01311.1.g00020.1.am.mk, Zpz_sc01425.1.g00110.1.am.mk, Zpz_sc02402.1.g00030.1.sm.mkhc, Zpz_sc01555.1.g00050.1.sm.mkhc, Zpz_sc00559.1.g00010.1.sm.mk, Zpz_sc00713.1.g00260.1.am.mk,
Zpz_sc02471.1.g00020.1.es.mkhc, Zpz_sc00130.1.g00140.1.sm.mk, Zpz_sc00632.1.g00310.1.sm.mk, Zpz_sc00418.1.g00100.1.sm.mk, Zpz_sc00620.1.g00040.1.am.mk, Zpz_sc01249.1.g00160.1.am.mk, Zpz_sc04946.1.g00020.1.am.mk, Zpz_sc01093.1.g00080.1.sm.mk, Zpz_sc01021.1.g00110.1.am.mk, Zpz_sc00449.1.g00150.1.am.mk, Zpz_sc02765.1.g00020.1.am.mk, Zpz_sc00940.1.g00010.1.am.mk, Zpz_sc00004.1.g01580.1.sm.mk, Zpz_sc02442.1.g00020.1.sm.mk, Zpz_sc00339.1.g00340.1.sm.mkhc, Zpz_sc00227.1.g00240.1.sm.mkhc, Zpz_sc00638.1.g00050.1.sm.mk, Zpz_sc00461.1.g00090.1.am.mk, Zpz_sc03786.1.g00020.1.am.mk, Zpz_sc04258.1.g00010.1.am.mk, Zpz_sc00160.1.g00130.1.sm.mkhc, Zpz_sc02440.1.g00010.1.sm.mk, Zpz_sc00944.1.g00030.1.am.mk, Zpz_sc00434.1.g00200.1.am.mk, Zpz_sc04220.1.g00020.1.sm.mkhc,
Zpz_sc00915.1.g00010.1.am.mk, Zpz_sc00188.1.g00330.1.sm.mkhc, Zpz_sc01266.1.g00020.1.am.mk, Zpz_sc02358.1.g00040.1.am.mk, Zpz_sc01827.1.g00100.1.am.mk, Zpz_sc01563.1.g00060.1.sm.mk, Zpz_sc00841.1.g00210.1.am.mkhc, Zpz_sc01630.1.g00030.1.am.mk, Zpz_sc00680.1.g00160.1.sm.mkhc, Zpz_sc05075.1.g00010.1.am.mk, Zpz_sc00018.1.g00240.1.am.mk, Zpz_sc02558.1.g00040.1.sm.mkhc, Zpz_sc00200.1.g00050.1.sm.mkhc, Zpz_sc05157.1.g00010.1.am.mk, Zpz_sc00506.1.g00040.1.sm.mkhc, Zpz_sc02496.1.g00090.1.am.mk, Zpz_sc00012.1.g00550.1.am.mk, Zpz_sc00339.1.g00210.1.sm.mk, Zpz_sc00208.1.g00120.1.sm.mkhc, Zpz_sc00560.1.g00080.1.sm.mkhc, Zpz_sc00172.1.g00260.1.sm.mkhc, Zpz_sc10540.1.g00010.1.sm.mk, Zpz_sc05236.1.g00010.1.sm.mkhc, Zpz_sc00057.1.g00070.1.am.mk, Zpz_sc02922.1.g00050.1.am.mk,
Zpz_sc00412.1.g00270.1.sm.mkhc, Zpz_sc00111.1.g00440.1.sm.mkhc, Zpz_sc02257.1.g00050.1.sm.mk, Zpz_sc02013.1.g00190.1.sm.mkhc, Zpz_sc00399.1.g00050.1.am.mk, Zpz_sc00835.1.g00280.1.am.mk, Zpz_sc00897.1.g00090.1.sm.mkhc, Zpz_sc00921.1.g00080.1.am.mk, Zpz_sc05112.1.g00030.1.am.mk, Zpz_sc00647.1.g00010.1.sm.mkhc, Zpz_sc00462.1.g00050.1.sm.mkhc, Zpz_sc00048.1.g00050.1.am.mk, Zpz_sc00539.1.g00120.1.sm.mk, Zpz_sc00048.1.g00200.1.sm.mk, Zpz_sc01716.1.g00210.1.am.mk, Zpz_sc02968.1.g00070.1.sm.mkhc, Zpz_sc01156.1.g00040.1.am.mk, Zpz_sc02219.1.g00040.1.sm.mkhc, Zpz_sc00960.1.g00020.1.am.mk, Zpz_sc00854.1.g00350.1.sm.mkhc, Zpz_sc02102.1.g00140.1.am.mk, Zpz_sc03608.1.g00050.1.sm.mk, Zpz_sc00688.1.g00130.1.sm.mkhc, Zpz_sc01248.1.g00080.1.sm.mkhc, Zpz_sc00605.1.g00100.1.am.mkhc,
Zpz_sc00104.1.g00240.1.am.mk, Zpz_sc00007.1.g01390.1.am.mk, Zpz_sc03853.1.g00040.1.am.mk, Zpz_sc02464.1.g00060.1.sm.mk, Zpz_sc04329.1.g00050.1.am.mk, Zpz_sc00778.1.g00150.1.sm.mkhc, Zpz_sc05210.1.g00010.1.am.mk, Zpz_sc01781.1.g00050.1.am.mkhc, Zpz_sc02440.1.g00040.1.am.mk, Zpz_sc04531.1.g00010.1.sm.mk, Zpz_sc02359.1.g00010.1.sm.mk, Zpz_sc05299.1.g00030.1.sm.mk, Zpz_sc00120.1.g00350.1.sm.mk, Zpz_sc00637.1.g00030.1.am.mk, Zpz_sc00026.1.g00820.1.am.mkhc, Zpz_sc01237.1.g00030.1.am.mk, Zpz_sc00258.1.g00020.1.am.mk, Zpz_sc01705.1.g00050.1.sm.mk, Zpz_sc02021.1.g00050.1.sm.mkhc, Zpz_sc01427.1.g00010.1.am.mk, Zpz_sc01919.1.g00220.1.am.mk, Zpz_sc01477.1.g00020.1.sm.mkhc, Zpz_sc00091.1.g00150.1.am.mk, Zpz_sc00156.1.g00110.1.am.mk, Zpz_sc03477.1.g00040.1.am.mk,
Zpz_sc00346.1.g00180.1.am.mk, Zpz_sc00135.1.g00080.1.sm.mkhc, Zpz_sc00628.1.g00160.1.sm.mk, Zpz_sc01375.1.g00070.1.sm.mk, Zpz_sc00999.1.g00250.1.sm.mkhc, Zpz_sc00027.1.g00320.1.am.mkhc, Zpz_sc03106.1.g00010.1.am.mk, Zpz_sc00804.1.g00240.1.sm.mk, Zpz_sc00714.1.g00030.1.am.mkhc, Zpz_sc01892.1.g00030.1.sm.mk, Zpz_sc02791.1.g00020.1.sm.mk, Zpz_sc00214.1.g00150.1.sm.mkhc, Zpz_sc00535.1.g00350.1.sm.mk, Zpz_sc00086.1.g00430.1.am.mk, Zpz_sc00053.1.g00560.1.sm.mkhc, Zpz_sc01625.1.g00030.1.am.mkhc, Zpz_sc01038.1.g00120.1.am.mkhc, Zpz_sc00528.1.g00080.1.am.mk, Zpz_sc01441.1.g00080.1.sm.mkhc, Zpz_sc03992.1.g00040.1.am.mkhc, Zpz_sc00077.1.g00850.1.sm.mkhc, Zpz_sc00042.1.g00320.1.sm.mk, Zpz_sc01783.1.g00090.1.sm.mk, Zpz_sc04949.1.g00010.1.am.mk, Zpz_sc01951.1.g00030.1.sm.mk,
Zpz_sc00364.1.g00080.1.sm.mk, Zpz_sc00036.1.g00750.1.sm.mkhc, Zpz_sc00361.1.g00080.1.sm.mkhc, Zpz_sc02155.1.g00020.1.sm.mkhc, Zpz_sc00010.1.g00210.1.am.mk, Zpz_sc01101.1.g00130.1.sm.mkhc, Zpz_sc00366.1.g00290.1.sm.mk, Zpz_sc00337.1.g00300.1.sm.mkhc, Zpz_sc00975.1.g00060.1.sm.mkhc, Zpz_sc00148.1.g00130.1.sm.mk, Zpz_sc01323.1.g00160.1.am.mk, Zpz_sc00522.1.g00400.1.sm.mk, Zpz_sc01330.1.g00200.1.am.mk, Zpz_sc00555.1.g00140.1.es.mkhc, Zpz_sc03689.1.g00070.1.sm.mkhc, Zpz_sc01382.1.g00030.1.sm.mkhc, Zpz_sc03062.1.g00030.1.sm.mk, Zpz_sc02837.1.g00040.1.sm.mkhc, Zpz_sc03724.1.g00020.1.am.mk, Zpz_sc00275.1.g00390.1.am.mk, Zpz_sc00201.1.g00100.1.am.mk, Zpz_sc05166.1.g00020.1.am.mk, Zpz_sc00237.1.g00670.1.am.mk, Zpz_sc00382.1.g00130.1.sm.mk, Zpz_sc04279.1.g00030.1.sm.mkhc,
Zpz_sc03523.1.g00090.1.sm.mk, Zpz_sc01067.1.g00030.1.sm.mkhc, Zpz_sc00322.1.g00280.1.am.mkhc, Zpz_sc00986.1.g00130.1.sm.mkhc, Zpz_sc00787.1.g00070.1.am.mkhc, Zpz_sc00057.1.g00370.1.sm.mkhc, Zpz_sc00303.1.g00080.1.am.mk, Zpz_sc00511.1.g00230.1.sm.mk, Zpz_sc01641.1.g00020.1.sm.mkhc, Zpz_sc03900.1.g00020.1.sm.mkhc, Zpz_sc00190.1.g00070.1.am.mk, Zpz_sc00324.1.g00070.1.am.mk, Zpz_sc01592.1.g00040.1.am.mk, Zpz_sc01190.1.g00220.1.am.mk, Zpz_sc00278.1.g00130.1.sm.mk, Zpz_sc00357.1.g00350.1.sm.mkhc, Zpz_sc00223.1.g00450.1.am.mk, Zpz_sc00109.1.g00370.1.sm.mkhc, Zpz_sc00070.1.g00010.1.sm.mk, Zpz_sc00506.1.g00170.1.am.mk, Zpz_sc01660.1.g00080.1.sm.mkhc, Zpz_sc00950.1.g00170.1.am.mk, Zpz_sc00893.1.g00180.1.sm.mk, Zpz_sc02008.1.g00030.1.am.mk, Zpz_sc01655.1.g00060.1.sm.mkhc,
Zpz_sc00735.1.g00090.1.am.mk, Zpz_sc02072.1.g00080.1.sm.mkhc, Zpz_sc00136.1.g00150.1.am.mk, Zpz_sc01056.1.g00010.1.am.mk, Zpz_sc05374.1.g00020.1.am.mk, Zpz_sc00237.1.g00020.1.sm.mkhc, Zpz_sc01681.1.g00020.1.sm.mkhc, Zpz_sc01324.1.g00160.1.am.mk, Zpz_sc05892.1.g00010.1.sm.mkhc, Zpz_sc00667.1.g00120.1.am.mk, Zpz_sc00288.1.g00060.1.sm.mk, Zpz_sc01638.1.g00020.1.sm.mk, Zpz_sc00841.1.g00230.1.am.mkhc, Zpz_sc02621.1.g00050.1.am.mk, Zpz_sc02118.1.g00180.1.am.mk, Zpz_sc00226.1.g00130.1.am.mk, Zpz_sc02440.1.g00020.1.am.mk, Zpz_sc02362.1.g00020.1.sm.mk, Zpz_sc00578.1.g00220.1.am.mk, Zpz_sc02258.1.g00080.1.sm.mkhc, Zpz_sc00111.1.g00330.1.sm.mkhc, Zpz_sc00982.1.g00130.1.am.mk, Zpz_sc03134.1.g00020.1.am.mk, Zpz_sc03060.1.g00090.1.am.mk, Zpz_sc00241.1.g00180.1.sm.mk,
Zpz_sc00629.1.g00140.1.sm.mkhc, Zpz_sc02812.1.g00030.1.sm.mk, Zpz_sc01990.1.g00020.1.am.mk, Zpz_sc00619.1.g00050.1.am.mk, Zpz_sc00940.1.g00020.1.sm.mkhc, Zpz_sc03073.1.g00080.1.am.mk, Zpz_sc00134.1.g00680.1.am.mk, Zpz_sc01134.1.g00060.1.am.mk, Zpz_sc00031.1.g00690.1.am.mk, Zpz_sc00939.1.g00240.1.am.mk, Zpz_sc00016.1.g00180.1.am.mkhc, Zpz_sc00341.1.g00370.1.am.mk, Zpz_sc00003.1.g02040.1.sm.mkhc, Zpz_sc00366.1.g00220.1.am.mk, Zpz_sc01783.1.g00080.1.sm.mkhc, Zpz_sc01213.1.g00010.1.am.mk, Zpz_sc00162.1.g00130.1.am.mk, Zpz_sc00589.1.g00040.1.am.mk, Zpz_sc00016.1.g01030.1.am.mkhc, Zpz_sc04681.1.g00030.1.am.mk, Zpz_sc00258.1.g00500.1.sm.mkhc, Zpz_sc00109.1.g00650.1.am.mkhc, Zpz_sc01514.1.g00030.1.sm.mk, Zpz_sc00018.1.g00380.1.am.mk, Zpz_sc01364.1.g00060.1.sm.mk,
Zpz_sc00740.1.g00050.1.am.mk, Zpz_sc00025.1.g00270.1.am.mk, Zpz_sc00236.1.g00530.1.am.mk, Zpz_sc01044.1.g00090.1.sm.mkhc, Zpz_sc01085.1.g00010.1.am.mk, Zpz_sc04553.1.g00020.1.am.mk, Zpz_sc00121.1.g00530.1.am.mkhc, Zpz_sc03625.1.g00030.1.am.mk, Zpz_sc00142.1.g00190.1.am.mk, Zpz_sc01220.1.g00200.1.sm.mk, Zpz_sc02156.1.g00100.1.am.mk, Zpz_sc01028.1.g00090.1.sm.mk, Zpz_sc00134.1.g00310.1.sm.mkhc, Zpz_sc01292.1.g00130.1.sm.mk, Zpz_sc00197.1.g00300.1.sm.mkhc, Zpz_sc01435.1.g00040.1.am.mk, Zpz_sc01625.1.g00040.1.am.mk, Zpz_sc00174.1.g00440.1.sm.mkhc, Zpz_sc03989.1.g00010.1.am.mk, Zpz_sc03992.1.g00050.1.am.mk, Zpz_sc07625.1.g00010.1.sm.mk, Zpz_sc03109.1.g00010.1.sm.mk, Zpz_sc01405.1.g00080.1.sm.mk, Zpz_sc01486.1.g00110.1.am.mk, Zpz_sc00150.1.g00070.1.am.mkhc,
Zpz_sc01843.1.g00080.1.am.mk, Zpz_sc03085.1.g00100.1.am.mk, Zpz_sc04046.1.g00040.1.sm.mkhc, Zpz_sc04355.1.g00050.1.sm.mk, Zpz_sc01543.1.g00120.1.sm.mkhc, Zpz_sc00104.1.g00630.1.am.mk, Zpz_sc01697.1.g00070.1.am.mkhc, Zpz_sc00592.1.g00080.1.sm.mkhc, Zpz_sc02869.1.g00040.1.am.mk, Zpz_sc03478.1.g00060.1.am.mk, Zpz_sc00815.1.g00080.1.am.mk, Zpz_sc00878.1.g00030.1.sm.mkhc, Zpz_sc04970.1.g00030.1.sm.mk, Zpz_sc00077.1.g00170.1.sm.mk, Zpz_sc03884.1.g00040.1.sm.mk, Zpz_sc00366.1.g00280.1.am.mk, Zpz_sc00034.1.g00700.1.am.mkhc, Zpz_sc03542.1.g00030.1.am.mk, Zpz_sc05463.1.g00010.1.am.mk, Zpz_sc01477.1.g00040.1.sm.mkhc, Zpz_sc01360.1.g00040.1.am.mk, Zpz_sc01472.1.g00010.1.sm.mk, Zpz_sc00441.1.g00140.1.sm.mk, Zpz_sc00562.1.g00210.1.am.mk, Zpz_sc00438.1.g00400.1.sm.mkhc,
Zpz_sc05850.1.g00010.1.am.mk, Zpz_sc01042.1.g00070.1.sm.mk, Zpz_sc00077.1.g00200.1.am.mk, Zpz_sc02102.1.g00080.1.am.mk, Zpz_sc00146.1.g00560.1.sm.mk, Zpz_sc01667.1.g00070.1.sm.mkhc, Zpz_sc00017.1.g00240.1.sm.mk, Zpz_sc00923.1.g00120.1.sm.mkhc, Zpz_sc03074.1.g00090.1.sm.mkhc, Zpz_sc02162.1.g00060.1.sm.mk, Zpz_sc02842.1.g00020.1.am.mkhc, Zpz_sc00057.1.g00340.1.am.mkhc, Zpz_sc00322.1.g00060.1.sm.mk, Zpz_sc00782.1.g00330.1.am.mk, Zpz_sc01205.1.g00070.1.sm.mk, Zpz_sc01792.1.g00050.1.sm.mk, Zpz_sc00286.1.g00390.1.sm.mk, Zpz_sc01420.1.g00100.1.sm.mk, Zpz_sc06513.1.g00010.1.sm.mk, Zpz_sc00438.1.g00410.1.am.mkhc, Zpz_sc01531.1.g00060.1.sm.mkhc, Zpz_sc04056.1.g00030.1.am.mk, Zpz_sc01933.1.g00080.1.sm.mk, Zpz_sc04248.1.g00030.1.sm.mk, Zpz_sc03525.1.g00060.1.sm.mkhc,
Zpz_sc00579.1.g00400.1.sm.mk, Zpz_sc00586.1.g00030.1.sm.mkhc, Zpz_sc00859.1.g00170.1.sm.mkhc, Zpz_sc01957.1.g00020.1.sm.mk, Zpz_sc03399.1.g00030.1.sm.mk, Zpz_sc00042.1.g00280.1.sm.mk, Zpz_sc00730.1.g00170.1.am.mk, Zpz_sc03593.1.g00050.1.sm.mk, Zpz_sc01241.1.g00150.1.am.mkhc, Zpz_sc01454.1.g00190.1.sm.mk, Zpz_sc00122.1.g00110.1.sm.mkhc, Zpz_sc00738.1.g00090.1.sm.mkhc, Zpz_sc00160.1.g00340.1.sm.mkhc, Zpz_sc04813.1.g00040.1.sm.mkhc, Zpz_sc01330.1.g00120.1.am.mk, Zpz_sc01069.1.g00090.1.sm.mkhc, Zpz_sc00589.1.g00060.1.sm.mk, Zpz_sc03966.1.g00040.1.am.mk, Zpz_sc00140.1.g00140.1.sm.mkhc, Zpz_sc02678.1.g00010.1.sm.mkhc, Zpz_sc00557.1.g00050.1.am.mk, Zpz_sc00194.1.g00420.1.sm.mkhc, Zpz_sc01055.1.g00140.1.sm.mkhc, Zpz_sc00020.1.g01170.1.am.mk, Zpz_sc00719.1.g00150.1.am.mk,
Zpz_sc00923.1.g00190.1.am.mk, Zpz_sc02722.1.g00050.1.sm.mk, Zpz_sc01901.1.g00160.1.am.mk, Zpz_sc00351.1.g00290.1.sm.mk, Zpz_sc01085.1.g00050.1.sm.mkhc, Zpz_sc01425.1.g00100.1.sm.mk, Zpz_sc02078.1.g00050.1.sm.mk, Zpz_sc01192.1.g00130.1.am.mkhc, Zpz_sc00234.1.g00150.1.sm.mkhc, Zpz_sc00368.1.g00080.1.sm.mkhc, Zpz_sc00805.1.g00060.1.sm.mkhc, Zpz_sc03927.1.g00060.1.sm.mkhc, Zpz_sc03114.1.g00020.1.am.mk, Zpz_sc00435.1.g00500.1.sm.mkhc, Zpz_sc00483.1.g00010.1.sm.mk, Zpz_sc00013.1.g00660.1.sm.mkhc, Zpz_sc01886.1.g00130.1.sm.mk, Zpz_sc00809.1.g00100.1.sm.mk, Zpz_sc00084.1.g00470.1.sm.mk, Zpz_sc04389.1.g00020.1.am.mk, Zpz_sc00505.1.g00090.1.sm.mkhc, Zpz_sc02356.1.g00010.1.sm.mk, Zpz_sc01159.1.g00100.1.am.mk, Zpz_sc00401.1.g00080.1.am.mk, Zpz_sc00175.1.g00530.1.am.mk,
Zpz_sc00174.1.g00230.1.sm.mkhc, Zpz_sc00087.1.g00170.1.sm.mk, Zpz_sc00276.1.g00030.1.am.mk, Zpz_sc02065.1.g00030.1.am.mkhc, Zpz_sc01776.1.g00060.1.sm.mkhc, Zpz_sc01658.1.g00050.1.am.mk, Zpz_sc02236.1.g00090.1.am.mk, Zpz_sc00855.1.g00060.1.am.mkhc, Zpz_sc00487.1.g00080.1.am.mk, Zpz_sc01101.1.g00180.1.am.mkhc, Zpz_sc00017.1.g01150.1.am.mk, Zpz_sc00302.1.g00150.1.am.mk, Zpz_sc00057.1.g00380.1.sm.mk, Zpz_sc00021.1.g00630.1.am.mk, Zpz_sc00080.1.g00050.1.sm.mk, Zpz_sc02321.1.g00010.1.am.mkhc, Zpz_sc00349.1.g00060.1.es.mkhc, Zpz_sc00123.1.g00070.1.sm.mk, Zpz_sc03054.1.g00070.1.am.mk, Zpz_sc03431.1.g00010.1.sm.mkhc, Zpz_sc00586.1.g00270.1.am.mkhc, Zpz_sc01323.1.g00130.1.sm.mk, Zpz_sc02951.1.g00040.1.am.mk, Zpz_sc04796.1.g00040.1.am.mk, Zpz_sc00053.1.g00250.1.am.mkhc,
Zpz_sc04334.1.g00010.1.sm.mkhc, Zpz_sc03893.1.g00010.1.am.mk, Zpz_sc01366.1.g00020.1.am.mk, Zpz_sc04133.1.g00010.1.am.mk, Zpz_sc00764.1.g00040.1.sm.mkhc, Zpz_sc00483.1.g00150.1.sm.mk, Zpz_sc00097.1.g00290.1.sm.mkhc, Zpz_sc02036.1.g00080.1.sm.mkhc, Zpz_sc00505.1.g00100.1.am.mk, Zpz_sc00385.1.g00030.1.sm.mkhc, Zpz_sc04043.1.g00020.1.sm.mk, Zpz_sc00858.1.g00010.1.sm.mk, Zpz_sc04278.1.g00020.1.sm.mk, Zpz_sc00498.1.g00050.1.am.mk, Zpz_sc00277.1.g00010.1.am.mk, Zpz_sc01766.1.g00050.1.am.mk, Zpz_sc00047.1.g00190.1.sm.mkhc, Zpz_sc02611.1.g00100.1.am.mk, Zpz_sc00014.1.g00550.1.am.mk, Zpz_sc00368.1.g00260.1.sm.mkhc, Zpz_sc02037.1.g00010.1.sm.mk, Zpz_sc00420.1.g00010.1.sm.mkhc, Zpz_sc01748.1.g00110.1.am.mkhc, Zpz_sc04365.1.g00010.1.sm.mk, Zpz_sc00225.1.g00020.1.am.mk
